Histidine metabolism in Brucella melitensis bv 1 str 16M
Subsystem of EMBL GEMs Brucella melitensis bv 1 str 16M, a genome-scale metabolic model of Brucella melitensis bv 1 str 16M. It holds 16 reactions and 14 genes.
The model file names no subsystems; reactions are grouped by the subsystem or pathway that their identifiers have in BiGG, VMH, KEGG or MetaCyc, so a group may be only a fragment of its pathway.

- Allantoate + H2O <-> (-)-Ureidoglycolate + Urea in the cytosol. Allantoate amidinohydrolase  reversible (EC 3.5.3.4), no gene assigned.
- H2O + L-Histidinol phosphate -> L-Histidinol + Phosphate in the cytosol. Histidinol-phosphatase (EC 3.1.3.15), encoded by WP_004684154.1.
- H2O + L-Histidinol + 2 NAD+ -> 3 H+ + L-Histidine + 2 NADH in the cytosol. Histidinol dehydrogenase (EC 1.1.1.23), encoded by WP_004684738.1.
- L-Histidine -> Ammonium + Urocanate in the cytosol. Histidase r (EC 4.3.1.3), no gene assigned.
- H2O + Urocanate -> 4-Imidazolone-5-propanoate in the cytosol. Urocanase (EC 4.2.1.49), encoded by WP_004682328.1.
- H2O + 4-Imidazolone-5-propanoate -> H+ + N-Formimidoyl-L-glutamate in the cytosol. Imidazolonepropionase (EC 3.5.2.7), encoded by WP_004683680.1.
- H+ + H2O + N-Formimidoyl-L-glutamate -> L-Glutamate + Formamide in the cytosol. Formimidoylglutamase (EC 3.5.3.8), no gene assigned.
- 2 H+ + H2O + N-Formimidoyl-L-glutamate -> Ammonia + N-Formyl-L-glutamate in the cytosol. FORGLUIH (EC 3.5.3.13), encoded by WP_004682321.1.
- H2O + N-Formyl-L-glutamate -> Formate + L-Glutamate + 2 H+ in the cytosol. N-Formyl-L-glutamate amidohydrolase (EC 3.5.1.68), encoded by WP_004682324.1.
- ATP + Alpha-D-Ribose 5-phosphate <-> AMP + H+ + 5-Phospho-alpha-D-ribose 1-diphosphate in the cytosol. Phosphoribosylpyrophosphate synthetase (EC 2.7.6.1), encoded by WP_002964638.1.
- ATP + 5-Phospho-alpha-D-ribose 1-diphosphate -> Diphosphate + 1-(5-Phosphoribosyl)-ATP in the cytosol. ATP phosphoribosyltransferase (EC 2.4.2.17), encoded by WP_011005796.1.
- H2O + 1-(5-Phosphoribosyl)-ATP -> H+ + Diphosphate + 1-(5-Phosphoribosyl)-AMP in the cytosol. Phosphoribosyl-ATP pyrophosphatase (EC 3.6.1.31), encoded by WP_002965152.1 or WP_002966830.1.
- H2O + 1-(5-Phosphoribosyl)-AMP -> 1-(5-Phosphoribosyl)-5-[(5-phosphoribosylamino)methylideneamino]imidazole-4-carboxamide in the cytosol. Phosphoribosyl-AMP cyclohydrolase (EC 3.5.4.19), encoded by WP_002966830.1.
- 1-(5-Phosphoribosyl)-5-[(5-phosphoribosylamino)methylideneamino]imidazole-4-carboxamide <-> 5-[(5-phospho-1-deoxyribulos-1-ylamino)methylideneamino]-1-(5-phosphoribosyl)imidazole-4-carboxamide in the cytosol. 1-(5-phosphoribosyl)-5-[(5-phosphoribosylamino)methylideneamino)imidazole-4-carboxamide isomerase (EC 5.3.1.16), encoded by WP_002965150.1.
- L-Glutamine + 5-[(5-phospho-1-deoxyribulos-1-ylamino)methylideneamino]-1-(5-phosphoribosyl)imidazole-4-carboxamide -> 5-Amino-1-(5-Phospho-D-ribosyl)imidazole-4-carboxamide + D-erythro-1-(Imidazol-4-yl)glycerol 3-phosphate + L-Glutamate + H+ in the cytosol. Imidazole-glycerol-3-phosphate synthase (EC 4.1.3.-), encoded by WP_004684542.1 and WP_004684543.1.
- D-erythro-1-(Imidazol-4-yl)glycerol 3-phosphate -> H2O + 3-(Imidazol-4-yl)-2-oxopropyl phosphate in the cytosol. Imidazoleglycerol-phosphate dehydratase (EC 4.2.1.19), encoded by WP_002967034.1.